Organism: Danaus plexippus plexippus. Proteins placed by automatic annotation (unreviewed entries).

Member: cholesterol 7-desaturase (EC 1.14.19.21). Genes: KGM_215135 (A0A212EYT7)
  cholesterol + NADH + O2 + H(+) = 7-dehydrocholesterol + NAD(+) + 2 H2O [RHEA:51644]
  cholesterol + NADPH + O2 + H(+) = 7-dehydrocholesterol + NADP(+) + 2 H2O [RHEA:45024]
Other members. Genes: KGM_203450 (A0A212FG62)

Pathway: dafachronic acid biosynthesis (steroid hormone biosynthesis) in Danaus plexippus plexippus.
